One subsystem of AGORA2 Lactobacillus buchneri CD034, a genome-scale metabolic model of Lactobacillus buchneri CD034, version 2.01: 7 reactions and 16 genes.
Reactions are grouped by the subsystem they have in other AGORA2 strains.

reaction | equation | compartment | EC | gene rule | PMID
(2E,6E)-farnesyl-diphosphate diphosphate-lyase(alpha-farnesene-forming) | Farnesyl diphosphate <=> alpha-Farnesene + Diphosphate | cytoplasm | - | WP_014939282.1 or LBUCD034_RS01340 | -
Hydroxymethylglutaryl CoA reductase (ir) | 2 H+ + Hydroxymethylglutaryl-CoA + 2 NADH => CoA + (R)-mevalonate + 2 NAD+ | cytoplasm | 1.1.1.88 | LBUCD034_RS08135 | -
Mevalonate Kinase (ATP) Cytosol | ATP + (R)-mevalonate => (R)-5-phosphonatomevalonate(3-) + ADP + H+ | cytoplasm | - | WP_014939958.1 or LBUCD034_RS05870 or WP_014940748.1 or LBUCD034_RS12215 or LBUCD034_RS11315 or WP_014940895.1 | -
Phosphomevalonate Kinase, Cytosol | (R)-5-phosphonatomevalonate(3-) + ATP => (R)-5-Diphosphomevalonate + ADP | cytoplasm | - | LBUCD034_RS05860 or WP_014939956.1 | -
Diphosphomevalonate Decarboxylase, Cytosol | (R)-5-Diphosphomevalonate + ATP => ADP + CO2 + Isopentenyl diphosphate + phosphate | cytoplasm | - | WP_014939957.1 or LBUCD034_RS05865 | -
Isopentenyl-Diphosphate D-Isomerase | Isopentenyl diphosphate <=> Dimethylallyl diphosphate | cytoplasm | 5.3.3.2 | LBUCD034_RS05855 | -
Hydroxymethylglutaryl CoA synthase | CoA + H+ + Hydroxymethylglutaryl-CoA <=> Acetoacetyl-CoA + Acetyl-CoA + H2O | cytoplasm | 2.3.3.10 | LBUCD034_RS05340 or WP_014939884.1 | -

Genes: WP_014939957.1, LBUCD034_RS05865, WP_014939282.1, LBUCD034_RS01340, LBUCD034_RS08135, LBUCD034_RS05340, WP_014939884.1, LBUCD034_RS05855, WP_014939958.1, LBUCD034_RS05870, WP_014940748.1, LBUCD034_RS12215, LBUCD034_RS11315, WP_014940895.1, LBUCD034_RS05860, WP_014939956.1

Subsystem: Squalene and cholesterol synthesis